Lipoprotein biosynthesis (diacylglyceryl transfer) in Salegentibacter salegens

Class: Protein modification. Proteins placed by automatic annotation (unreviewed entries).

Member: phosphatidylglycerol--prolipoprotein diacylglyceryl transferase (EC 2.5.1.145). Genes: lgt (SAMN05878281_0400, A0A1M7I3Y8)
  L-cysteinyl-[prolipoprotein] + a 1,2-diacyl-sn-glycero-3-phospho-(1'-sn-glycerol) = an S-1,2-diacyl-sn-glyceryl-L-cysteinyl-[prolipoprotein] + sn-glycerol 1-phosphate + H(+) [RHEA:56712]
